Flagellar assembly - Polaribacter batillariae
KEGG pathway pbat02040
Organism: Polaribacter batillariae (Prokaryotes > Bacteria > Bacteroidota > Polaribacter)
Projected from a reference pathway through KEGG orthologs, so not all of it need apply to this organism.
Class: Cellular Processes > Cell motility

Genes
- JL193_11095: OmpA family protein [K02557]
- JL193_01715: OmpA family protein [K02557]
- JL193_05220: RNA polymerase sigma factor RpoD/SigA [K03086]
- JL193_06530: RNA polymerase sigma factor RpoD/SigA [K03086]
- rpoN (JL193_07280): RNA polymerase factor sigma-54 [K03092]
